Organism: Streptomyces spinoverrucosus. Proteins placed by automatic annotation (unreviewed entries).

Sub-pathway: 7,8-diaminononanoate from 8-amino-7-oxononanoate (SAM route)
Step 1 of 1: adenosylmethionine--8-amino-7-oxononanoate transaminase (EC 2.6.1.62). Genes: bioA (SSP24_32830, A0A4Y3VHN2)
  (8S)-8-amino-7-oxononanoate + S-adenosyl-L-methionine = S-adenosyl-4-methylsulfanyl-2-oxobutanoate + (7R,8S)-7,8-diammoniononanoate [RHEA:16861]

Sub-pathway: biotin from 7,8-diaminononanoate
Step 1 of 2: dethiobiotin synthase (EC 6.3.3.3). Genes: bioD (SSP24_32840, A0A4Y3VJ54)
  (7R,8S)-7,8-diammoniononanoate + CO2 + ATP = (4R,5S)-dethiobiotin + ADP + phosphate + 3 H(+) [RHEA:15805]
Step 2 of 2: biotin synthase (EC 2.8.1.6). Genes: bioB (SSP24_32820, A0A4Y3VFE7)
  (4R,5S)-dethiobiotin + (sulfur carrier)-SH + 2 reduced [2Fe-2S]-[ferredoxin] + 2 S-adenosyl-L-methionine = (sulfur carrier)-H + biotin + 2 5'-deoxyadenosine + 2 L-methionine + 2 oxidized [2Fe-2S]-[ferredoxin] [RHEA:22060]

Pathway: biotin biosynthesis (cofactor biosynthesis) in Streptomyces spinoverrucosus.
